L-arabinan degradation in Cytospora chrysosperma

Class: Glycan metabolism. Proteins placed by automatic annotation (unreviewed entries).

Other members. Genes: VSDG_07835 (A0A423VJL7), VSDG_05711 (A0A423VT36), VSDG_04083 (A0A423W0W3), VSDG_03091 (A0A423W8T2), VSDG_00783 (A0A423WKR0), VSDG_00622 (A0A423WPM4)
